Putrescine biosynthesis via agmatine pathway in Enterococcus thailandicus

Class: Amine and polyamine biosynthesis. Proteins placed by automatic annotation (unreviewed entries).

Sub-pathway: putrescine from N-carbamoylputrescine (transferase route)
Step 1 of 1: putrescine carbamoyltransferase (EC 2.1.3.6). Genes: ptcA (A6E74_02980, A0A179ET40)
  carbamoyl phosphate + putrescine = N-carbamoylputrescine + phosphate + H(+) [RHEA:21936]
